Lipid metabolism > galactolipid and sulfolipid synthesis > UDP-sulfoquinovose:DAG sulfoquinovosyltransferase
Cyanidioschyzon merolae, MapMan bin assignment (Mercator4 X4, Ensembl Plants 39)

Identifier: 5.3.6
Parent bin: Lipid metabolism > galactolipid and sulfolipid synthesis

Genes assigned to this bin (1):
- CYME_CMR015C (sulfoquinovosyldiacylglycerol biosynthesis protein)
